Pathway: Acarbose and validamycin biosynthesis - Legionella waltersii
KEGG pathway lwa00525
Organism: Legionella waltersii (Prokaryotes > Bacteria > other Gammaproteobacteria > Legionella)
Derived from the reference map by orthology, which does not show that the pathway is active here.
Class: Metabolism > Biosynthesis of other secondary metabolites

## Reactions
- D-Glucose 1-phosphate => dTDP-glucose. dTTP + D-Glucose 1-phosphate <=> Diphosphate + dTDP-glucose (R02328, EC 2.7.7.24). Catalysed by glucose-1-phosphate thymidylyltransferase: rmlA2 (SAMEA4504053_1094).
- dTDP-glucose => dTDP-4-oxo-6-deoxy-D-glucose. dTDP-glucose <=> dTDP-4-oxo-6-deoxy-D-glucose + H2O (R06513, EC 4.2.1.46). Catalysed by dTDP-glucose 4,6-dehydratase: rmlB (SAMEA4504053_1093).
